Organism: Candidatus Thiodictyon syntrophicum Cad16T, genome GCF_002813775.1 (Gammaproteobacteria); 6 of 11 orthologous groups of one pathway present.

- Gdh, Glucose 1-dehydrogenase (COG1063; EC 1.1.1.47): THSYN_RS25005 (WP_100921524.1, 776 aa), THSYN_RS28920 (WP_100922167.1, 314 aa), THSYN_RS30585 (WP_236849010.1, 342 aa), THSYN_RS31345 (WP_100923311.1, 313 aa)
  (1) D-glucose + NADP(+) = D-glucono-1,5-lactone + NADPH + H(+). (2) D-glucose + NAD(+) = D-glucono-1,5-lactone + NADH + H(+)
- Gnl, Gluconolactonase (COG3386; EC 3.1.1.17): THSYN_RS03505 (WP_100917919.1, 366 aa)
  D-glucono-1,5-lactone + H2O = D-gluconate + H(+)
- Gad, Gluconate dehydratase (COG4948; EC 4.2.1.39): THSYN_RS23195 (WP_100921225.1, 353 aa)
  D-gluconate = 2-dehydro-3-deoxy-D-gluconate + H2O
- CutB, Glyceraldehyde dehydrogenase medium chain (COG1319; EC 1.2.99.8): THSYN_RS30660 (WP_100922863.1, 279 aa)
  D-glyceraldehyde + A + H2O = (R)-glycerate + AH2 + H(+)
- CutC, Glyceraldehyde dehydrogenase small chain (COG2080; EC 1.2.99.8): THSYN_RS30665 (WP_100922864.1, 158 aa)
  D-glyceraldehyde + A + H2O = (R)-glycerate + AH2 + H(+)
- GckA, Glycerate 2-kinase (COG2379; EC 2.7.1.165): THSYN_RS13695 (WP_100919642.1, 431 aa)
  (R)-glycerate + ATP = (2R)-2-phosphoglycerate + ADP + H(+)
Not found in this genome: Gld (COG2303), GntK (COG3265), GntF (COG1070), CutA (COG1529), GarK (COG1929)

Pathway or system: Non-phosphorylated Entner-Doudoroff pathway.
